XMP biosynthesis via de novo pathway in Ewingella americana ATCC 33852

Class: Purine metabolism. Proteins placed by automatic annotation (unreviewed entries).

Sub-pathway: XMP from IMP
Step 1 of 1: IMP dehydrogenase (EC 1.1.1.205). Genes: guaB (GEAM_0665, A0A085GM46)
  IMP + NAD(+) + H2O = XMP + NADH + H(+) [RHEA:11708]
